# Ccdc85c
Organism: Mus musculus (translated from human by orthology)
Evidence: text mining, prediction, high-throughput screens or automatic expansion of pathway diagrams; not curated as such by hand
Identifier: E9Q6B2
Protein name: Coiled-coil domain-containing protein 85C

Text-mined or predicted regulation:
Transcription factors without a cited paper, each regulates transcription of Ccdc85c: Ar, Ascl1, Bhlhe40, E2f6, Elf1, Foxp2, Gata6, Grhl2, Hnf4g, Hoxb7, Hsf1, Kdm5b, Klf4, Klf5, Klf6, Klf9, Max, Maz, Mbd3, Mnt, Mxi1, Myc, Mycn, Nfkb1, Nfkb2, Nr2f1, Nr2f2, Nr2f6, Pgr, Relb, Runx2, Snai2, Srebf2, Tcf12, Tcf4, Tead4, Tfap4, Tp63, Twist1, Usf1, Vdr, Zbtb7a, Zeb1, Zfp273, Zfp457, Zfp58, Zfp595, Zfp644, Zfp708, Zfp738, Zfp85, Znf263, Znf728 [ReMap, DoRothEA confidence D]; Cebpa, Ctcf, E2f1, Egr1, Fos, Foxa1, Gata2, Gata3, Prdm14, Stat1 [PAZAR, DoRothEA confidence D]; Ep300 [ENCODE-proximal]; Esr1, Ets1, Hnf4a, Tfap2c [PAZAR, ReMap, DoRothEA confidence B]